Acetyl-CoA biosynthesis in Maribacter cobaltidurans

Class: Metabolic intermediate biosynthesis. Proteins placed by automatic annotation (unreviewed entries).

Sub-pathway: acetyl-CoA from acetate
Step 1 of 2: acetate kinase (EC 2.7.2.1). Genes: ackA (CJ263_11930, A0A223V6P3)
  acetate + ATP = acetyl phosphate + ADP [RHEA:11352]
